MapMan bin: Protein biosynthesis > ribosome biogenesis > rRNA biosynthesis > post-transcriptional rRNA modification > pseudouridylation > H/ACA small nucleolar ribonucleoprotein (snoRNP) rRNA pseudouridylation complex
Species: Glycine max
Database: MapMan bin assignment (PLAZA 5.0)
Identifier: 17.1.1.2.2.1
Parent bin: Protein biosynthesis > ribosome biogenesis > rRNA biosynthesis > post-transcriptional rRNA modification > pseudouridylation
Child terms with annotated genes: Protein biosynthesis > ribosome biogenesis > rRNA biosynthesis > post-transcriptional rRNA modification > pseudouridylation > H/ACA small nucleolar ribonucleoprotein (snoRNP) rRNA pseudouridylation complex > pseudouridine synthase component Nap57/CBF5 (2); Protein biosynthesis > ribosome biogenesis > rRNA biosynthesis > post-transcriptional rRNA modification > pseudouridylation > H/ACA small nucleolar ribonucleoprotein (snoRNP) rRNA pseudouridylation complex > core component Gar1 (2); Protein biosynthesis > ribosome biogenesis > rRNA biosynthesis > post-transcriptional rRNA modification > pseudouridylation > H/ACA small nucleolar ribonucleoprotein (snoRNP) rRNA pseudouridylation complex > core component Nop10 (2); Protein biosynthesis > ribosome biogenesis > rRNA biosynthesis > post-transcriptional rRNA modification > pseudouridylation > H/ACA small nucleolar ribonucleoprotein (snoRNP) rRNA pseudouridylation complex > non-core component Nhp2/Naf1 (2)

Protein biosynthesis > ribosome biogenesis > rRNA biosynthesis > post-transcriptional rRNA modification > pseudouridylation > H/ACA small nucleolar ribonucleoprotein (snoRNP) rRNA pseudouridylation complex > pseudouridine synthase component Nap57/CBF5 (2):
- LOC100780706 (H/ACA ribonucleoprotein complex subunit 4)
- LOC100806355 (H/ACA ribonucleoprotein complex subunit 4)

Protein biosynthesis > ribosome biogenesis > rRNA biosynthesis > post-transcriptional rRNA modification > pseudouridylation > H/ACA small nucleolar ribonucleoprotein (snoRNP) rRNA pseudouridylation complex > core component Gar1 (2):
LOC100788981, LOC100799823

Protein biosynthesis > ribosome biogenesis > rRNA biosynthesis > post-transcriptional rRNA modification > pseudouridylation > H/ACA small nucleolar ribonucleoprotein (snoRNP) rRNA pseudouridylation complex > core component Nop10 (2):
LOC100306376, LOC100500467

Protein biosynthesis > ribosome biogenesis > rRNA biosynthesis > post-transcriptional rRNA modification > pseudouridylation > H/ACA small nucleolar ribonucleoprotein (snoRNP) rRNA pseudouridylation complex > non-core component Nhp2/Naf1 (2):
LOC102660668 LOC102661630
